A KEGG organism pathway
Organism: Macaca mulatta (rhesus monkey) (Eukaryotes > Animals > Mammals > Primates)
Genes are placed on KEGG's reference pathway by orthology. The organism may not use every step.

Reaction sequence 1
1) D-Galactose <=> alpha-D-Galactose (R10619, EC 5.1.3.3). Catalysed by aldose 1-epimerase: GALM (713253).
2) alpha-D-Galactose => alpha-D-Galactose 1-phosphate. ATP + alpha-D-Galactose <=> ADP + alpha-D-Galactose 1-phosphate (R01092, EC 2.7.1.6). Catalysed by galactokinase: GALK1 (703873).
3) alpha-D-Galactose 1-phosphate + UDP-glucose <=> UDP-alpha-D-galactose + D-Glucose 1-phosphate. UDP-glucose + alpha-D-Galactose 1-phosphate <=> D-Glucose 1-phosphate + UDP-alpha-D-galactose (R00955, EC 2.7.7.12). Catalysed by UDPglucose--hexose-1-phosphate uridylyltransferase: GALT (106993709).
4) UDP-alpha-D-galactose <=> UDP-glucose. UDP-glucose <=> UDP-alpha-D-galactose (R00291, EC 5.1.3.2). Catalysed by UDP-glucose 4-epimerase: GALE (710553).

Further reactions
* D-Galactose <=> Galactitol. D-Galactose + NADH + H+ <=> Galactitol + NAD+ (R01093, EC 1.1.1.21). Catalysed by aldehyde reductase: 706528, 713150, 106996453, AKR1B1 (705957), 706646.
* D-Tagatose 6-phosphate <=> D-Tagatose 1,6-bisphosphate. D-Tagatose 6-phosphate + ATP <=> D-Tagatose 1,6-bisphosphate + ADP (R03236, EC 2.7.1.11). Catalysed by 6-phosphofructokinase 1: PFKM (707806), PFKP (722330), PFKL (722173), 100430850.
* D-Tagatose 6-phosphate <=> D-Tagatose 1,6-bisphosphate. CTP + D-Tagatose 6-phosphate <=> CDP + D-Tagatose 1,6-bisphosphate (R03237, EC 2.7.1.11). Catalysed by 6-phosphofructokinase 1: PFKM, PFKP, PFKL, 100430850.
* D-Tagatose 6-phosphate <=> D-Tagatose 1,6-bisphosphate. UTP + D-Tagatose 6-phosphate <=> UDP + D-Tagatose 1,6-bisphosphate (R03238, EC 2.7.1.11). Catalysed by 6-phosphofructokinase 1: PFKM, PFKP, PFKL, 100430850.
* D-Tagatose 6-phosphate <=> D-Tagatose 1,6-bisphosphate. ITP + D-Tagatose 6-phosphate <=> IDP + D-Tagatose 1,6-bisphosphate (R03239, EC 2.7.1.11). Catalysed by 6-phosphofructokinase 1: PFKM, PFKP, PFKL, 100430850.
* D-Galactose <=> Galactitol. D-Galactose + NADPH + H+ <=> Galactitol + NADP+ (R01095, EC 1.1.1.21). Catalysed by aldehyde reductase: 706528, 713150, 106996453, AKR1B1, 706646.
* UDP-alpha-D-galactose => Lactose. UDP-alpha-D-galactose + D-Glucose <=> UDP + Lactose (R00503, EC 2.4.1.22). Catalysed by alpha-lactalbumin: LALBA (707442); beta-1,4-galactosyltransferase 1: B4GALT1 (703541); beta-1,4-galactosyltransferase 2: B4GALT2 (704038).
* Lactose => alpha-D-Glucose + D-Galactose. Lactose + H2O <=> alpha-D-Glucose + D-Galactose (R01678, EC 3.2.1.108, 3.2.1.23). Catalysed by lactase-phlorizin hydrolase: LCT (707761); beta-galactosidase: GLB1 (709355).
* alpha-D-Glucose <=> alpha-D-Glucose 6-phosphate. ATP + alpha-D-Glucose <=> ADP + alpha-D-Glucose 6-phosphate (R01786, EC 2.7.1.1, 2.7.1.2). Catalysed by hexokinase: HK2 (710479), HK3 (698120), HK1 (711922), HKDC1 (711995); glucokinase: GCK (699728).
* alpha-D-Glucose 6-phosphate <=> alpha-D-Glucose. alpha-D-Glucose 6-phosphate + H2O <=> alpha-D-Glucose + Orthophosphate (R01788, EC 3.1.3.9). Catalysed by glucose-6-phosphatase: G6PC1 (712053), G6PC2 (709062), G6PC3 (714276).
* alpha-D-Galactosyl-(1->3)-1D-myo-inositol <=> D-Galactose + myo-Inositol. alpha-D-Galactosyl-(1->3)-1D-myo-inositol + H2O <=> myo-Inositol + D-Galactose (R01194, EC 3.2.1.22). Catalysed by alpha-galactosidase: GLA (703129).
* Raffinose => Sucrose. Raffinose + H2O <=> D-Galactose + Sucrose (R01103, EC 3.2.1.22). Catalysed by alpha-galactosidase: GLA.
* Sucrose => D-Glucose + D-Fructose. Sucrose + H2O <=> D-Fructose + D-Glucose (R00801, EC 3.2.1.10, 3.2.1.20, 3.2.1.48). Catalysed by sucrase-isomaltase: SI (700840); maltase-glucoamylase: MGAM (695030), MGAM2 (695370); lysosomal alpha-glucosidase: GAA (712054); neutral alpha-glucosidase C: GANC (708126).
* Melibiose => D-Galactose + D-Glucose. Melibiose + H2O <=> D-Galactose + D-Glucose (R01101, EC 3.2.1.22). Catalysed by alpha-galactosidase: GLA.
* Stachyose => D-Galactose + Raffinose. Stachyose + H2O <=> Raffinose + D-Galactose (R03634, EC 3.2.1.22). Catalysed by alpha-galactosidase: GLA.
* D-Gal alpha 1->6D-Gal alpha 1->6D-Glucose => Melibiose + D-Galactose. D-Gal alpha 1->6D-Gal alpha 1->6D-Glucose + H2O <=> D-Galactose + Melibiose (R05549, EC 3.2.1.22). Catalysed by alpha-galactosidase: GLA.
* D-Glucose 1-phosphate <=> UDP-glucose. UTP + D-Glucose 1-phosphate <=> Diphosphate + UDP-glucose (R00289, EC 2.7.7.9). Catalysed by UTP--glucose-1-phosphate uridylyltransferase: UGP2 (695178).
* D-Glucose 1-phosphate <=> alpha-D-Glucose 6-phosphate (R00959, EC 5.4.2.2). Catalysed by phosphoglucomutase: PGM1 (699401); phosphoglucomutase / phosphopentomutase: PGM2 (100424648).
* 3-beta-D-Galactosyl-sn-glycerol <=> Glycerol + D-Galactose. 3-beta-D-Galactosyl-sn-glycerol + H2O <=> D-Galactose + Glycerol (R01104, EC 3.2.1.22). Catalysed by alpha-galactosidase: GLA.
* Epimelibiose <=> D-Mannose + D-Galactose. Epimelibiose + H2O <=> D-Mannose + D-Galactose (R01329, EC 3.2.1.22). Catalysed by alpha-galactosidase: GLA.
* Melibiitol <=> D-Sorbitol + D-Galactose. Melibiitol + H2O <=> D-Sorbitol + D-Galactose (R02926, EC 3.2.1.22). Catalysed by alpha-galactosidase: GLA.

Compounds on the reference map, across all species
UDP-glucose; D-Glucose; UDP-alpha-D-galactose; D-Fructose 6-phosphate; Sucrose; D-Fructose; D-Glucose 1-phosphate; Glycerone phosphate; Glycerol; D-Glyceraldehyde 3-phosphate; D-Galactose; myo-Inositol; D-Mannose; Lactose; alpha-D-Glucose; alpha-D-Galactose 1-phosphate; Raffinose; D-Glyceraldehyde; alpha-D-Glucose 6-phosphate; D-Sorbitol; D-Tagatose; D-Galactonate; alpha-D-Galactose; D-Tagatose 6-phosphate; D-Galactose 6-phosphate; N-Acetyl-D-galactosamine; 2-Dehydro-3-deoxy-D-galactonate; alpha-D-Galactosyl-(1->3)-1D-myo-inositol; 2-Dehydro-3-deoxy-6-phospho-D-galactonate; Stachyose; Galactitol; D-Galactosamine; D-Galactono-1,5-lactone; D-Galactono-1,4-lactone; UDP-alpha-D-galactofuranose; D-Tagatose 1,6-bisphosphate; Lactose 6'-phosphate; Melibiitol; Epimelibiose; 3-beta-D-Galactosyl-sn-glycerol; Melibiose; D-Gal alpha 1->6D-Gal alpha 1->6D-Glucose; Galactan; Galactitol 1-phosphate; N-Acetyl-D-galactosamine 6-phosphate; D-Galactosamine 6-phosphate

This pathway is Galactose metabolism - Macaca mulatta (rhesus monkey).
KEGG pathway mcc00052
Class: Metabolism > Carbohydrate metabolism

Modules complete in this genome
* Galactose degradation, Leloir pathway, galactose => alpha-D-glucose-1P (M00632)
* UDP-Gal biosynthesis, Gal => UDP-Gal (M00554)

Related pathways
* Glycolysis / Gluconeogenesis; Pentose phosphate pathway; Pentose and glucuronate interconversions; Fructose and mannose metabolism; Amino sugar and nucleotide sugar metabolism
